Organism: Aquilegia oxysepala
Source: MapMan bin assignment (PLAZA 5.0)

Genes assigned to this bin (1):
- Aqoxy6G00796

MapMan bin: Protein biosynthesis > organelle machinery > mitochondrial ribosome > large ribosomal subunit proteome > component mtRPL23
Identifier: 17.7.1.1.22
Parent bin: Protein biosynthesis > organelle machinery > mitochondrial ribosome > large ribosomal subunit proteome
